Pathway: Inositol phosphate metabolism - Azoarcus sp. DD4
KEGG pathway azr00562
Organism: Azoarcus sp. DD4 (Prokaryotes > Bacteria > Betaproteobacteria > Azoarcus)
Genes are placed on KEGG's reference pathway by orthology. The organism may not use every step.
Class: Metabolism > Carbohydrate metabolism

[Reactions]
1D-myo-Inositol 3-phosphate => myo-Inositol. 1D-myo-Inositol 3-phosphate + H2O <=> myo-Inositol + Orthophosphate (R01187, EC 3.1.3.25). Catalysed by myo-inositol-1(or 4)-monophosphatase: CJ010_13120, CJ010_17755.
Inositol 1-phosphate => myo-Inositol. Inositol 1-phosphate + H2O <=> myo-Inositol + Orthophosphate (R01185, EC 3.1.3.25). Catalysed by myo-inositol-1(or 4)-monophosphatase: CJ010_13120, CJ010_17755.
3-Oxopropanoate => Acetyl-CoA. 3-Oxopropanoate + CoA + NAD+ <=> Acetyl-CoA + CO2 + NADH + H+ (R00705, EC 1.2.1.18, 1.2.1.27). Catalysed by malonate-semialdehyde dehydrogenase (acetylating) / methylmalonate-semialdehyde dehydrogenase: mmsA (CJ010_13390).
3-Oxopropanoate => Acetyl-CoA. 3-Oxopropanoate + CoA + NADP+ <=> Acetyl-CoA + CO2 + NADPH + H+ (R00706, EC 1.2.1.18). Catalysed by malonate-semialdehyde dehydrogenase (acetylating) / methylmalonate-semialdehyde dehydrogenase: mmsA.
Glycerone phosphate => D-Glyceraldehyde 3-phosphate. D-Glyceraldehyde 3-phosphate <=> Glycerone phosphate (R01015, EC 5.3.1.1). Catalysed by triosephosphate isomerase (TIM): CJ010_08705.
myo-Inositol 4-phosphate => myo-Inositol. myo-Inositol 4-phosphate + H2O <=> myo-Inositol + Orthophosphate (R01186, EC 3.1.3.25). Catalysed by myo-inositol-1(or 4)-monophosphatase: CJ010_13120, CJ010_17755.
